3,4-dihydroxybenzoate biosynthesis in Burkholderia reimsis

Class: Aromatic compound metabolism. Proteins placed by automatic annotation (unreviewed entries).

Sub-pathway: 3,4-dihydroxybenzoate from 3-dehydroquinate
Step 2 of 2: 3-dehydroshikimate dehydratase (EC 4.2.1.118). Genes: DPV79_12925 (A0A365QW17)
  3-dehydroshikimate = 3,4-dihydroxybenzoate + H2O [RHEA:24848]
